A KEGG organism pathway
Organism: Prionailurus viverrinus (fishing cat) (Eukaryotes > Animals > Mammals > Carnivora)
Derived from the reference map by orthology, which does not show that the pathway is active here.

Reactions
Phosphatidylcholine => Linoleate. Phosphatidylcholine + H2O <=> 1-Acyl-sn-glycero-3-phosphocholine + Linoleate (R07064, EC 3.1.1.4). Catalysed by secretory phospholipase A2: PLA2G12B (125148430), PLA2G3 (125148862), PLA2G1B (125149347), 125154454, PLA2G12A (125163576), PLA2G2C (125171810), 125172728, 125172812, 125173197, PLA2G2F (125173848); phospholipase B1, membrane-associated: PLB1 (125162342); cytosolic phospholipase A2: PLA2G4A (125155750), PLA2G4E (125167867), PLA2G4F (125168236), PLA2G4D (125168350); calcium-independent phospholipase A2: PLA2G6 (125169896); HRAS-like suppressor 3: 125176962.
Linoleate => 9(10)-EpOME. Linoleate + Oxygen + NADPH + H+ <=> 9(10)-EpOME + NADP+ + H2O (R07055, EC 1.14.14.1, 1.14.14.-). Catalysed by cytochrome P450 family 1 subfamily A2: 125168378; cytochrome P450 family 2 subfamily C: 125148038, 125148039; cytochrome P450 family 2 subfamily E1: 125147891, 125147989; cytochrome P450 family 2 subfamily J: 125173408; cytochrome P450 family 3 subfamily A: 125154085, 125154086.
Linoleate => 12(13)-EpOME. Linoleate + Oxygen + NADPH + H+ <=> 12(13)-EpOME + NADP+ + H2O (R07056, EC 1.14.14.1, 1.14.14.-). Catalysed by cytochrome P450 family 1 subfamily A2: 125168378; cytochrome P450 family 2 subfamily C: 125148038, 125148039; cytochrome P450 family 2 subfamily E1: 125147891, 125147989; cytochrome P450 family 2 subfamily J: 125173408; cytochrome P450 family 3 subfamily A: 125154085, 125154086.

Name of this pathway: Linoleic acid metabolism - Prionailurus viverrinus (fishing cat)
KEGG pathway pviv00591
Class: Metabolism > Lipid metabolism
